Biotin metabolism in Megasphaera massiliensis NP3
Subsystem of AGORA2 Megasphaera massiliensis NP3, a genome-scale metabolic model of Megasphaera massiliensis NP3, version 2.01. It holds 4 reactions and 4 genes.
Reactions are grouped by the subsystem they have in other AGORA2 strains.

- 8-Amino-7-oxononanoate + S-Adenosyl-L-methionine ⇌ S-Adenosyl-4-methylthio-2-oxobutanoate + 7,8-Diaminononanoate in the cytoplasm. adenosylmethionine-8-amino-7-oxononanoate transaminase (EC 2.6.1.62), encoded by TX77_RS02945.
- ATP + CO2 + 7,8-Diaminononanoate → ADP + Dethiobiotin + 3 H+ + phosphate in the cytoplasm. dethiobiotin synthase (EC 6.3.3.3), encoded by TX77_RS02940.
- S-Adenosyl-L-methionine + Dethiobiotin + Sulfur → Biotin + 5-Deoxyadenosine + H+ + L-methionine in the cytoplasm. Biotin synthase (EC 2.8.1.6), encoded by TX77_RS06450.
- Holocarboxylase (biotin covalent bound to Lys residue of apoC) + ATP + Bicarbonate → ADP + Carboxybiotin-carboxyl-carrier protein + H+ + phosphate in the cytoplasm. biotin-carboxyl-carrier-protein:carbon-dioxide ligase (ADP-forming), encoded by unknown gene and TX77_RS09385 and unknown genes.

Genes: TX77_RS02945, TX77_RS09385, TX77_RS06450, TX77_RS02940